Tetrahydrofolylpolyglutamate biosynthesis in Centropus bengalensis

Class: Cofactor biosynthesis. Proteins placed by automatic annotation (unreviewed entries).

Member: tetrahydrofolate synthase (EC 6.3.2.17). Genes: Fpgs (CENBEN_R08309, A0A852MCT6)
  (6S)-5,6,7,8-tetrahydrofolyl-(gamma-L-Glu)(n) + L-glutamate + ATP = (6S)-5,6,7,8-tetrahydrofolyl-(gamma-L-Glu)(n+1) + ADP + phosphate + H(+) [RHEA:10580]
